Proline degradation in Alloactinosynnema L-07

Genome GCF_900070365.1 (Actinomycetota); 2 of 2 orthologous groups present.

- AdhE, Succinate-semialdehyde dehydrogenase (COG1012; EC 1.2.1.16): BN1701_RS01855 (WP_054044842.1, 473 aa), BN1701_RS04535 (WP_304439926.1, 495 aa), BN1701_RS04920 (WP_054045910.1, 456 aa), BN1701_RS05315 (WP_054055637.1, 501 aa), BN1701_RS07620 (WP_054046820.1, 491 aa), BN1701_RS07870 (WP_054046914.1, 491 aa), BN1701_RS11450 (WP_054048152.1, 675 aa), BN1701_RS13200 (WP_054048752.1, 489 aa), BN1701_RS13225 (WP_054055826.1, 476 aa), BN1701_RS13230 (WP_054048763.1, 471 aa), BN1701_RS13765 (WP_054048936.1, 509 aa), BN1701_RS15110 (WP_197672098.1, 543 aa), BN1701_RS15845 (WP_054049641.1, 527 aa), BN1701_RS21160 (WP_054051498.1, 497 aa), BN1701_RS21815 (WP_054051720.1, 542 aa), BN1701_RS22465 (WP_054051923.1, 476 aa), BN1701_RS22470 (WP_054051925.1, 286 aa), BN1701_RS22925 (WP_054052081.1, 486 aa), BN1701_RS25010 (WP_054052767.1, 487 aa), BN1701_RS25360 (WP_054052889.1, 484 aa), BN1701_RS32010 (WP_197672155.1, 444 aa), BN1701_RS32955 (WP_054055325.1, 453 aa)
  (1) succinate semialdehyde + NADP(+) + H2O = succinate + NADPH + 2 H(+). (2) succinate semialdehyde + NAD(+) + H2O = succinate + NADH + 2 H(+)
- PutA, Proline dehydrogenase (COG0506; EC 1.5.5.2): BN1701_RS24280 (WP_054056096.1, 308 aa)
  L-proline + a quinone = (S)-1-pyrroline-5-carboxylate + a quinol + H(+)
